Pathway: Starch and sucrose metabolism - Paraburkholderia terricola
KEGG pathway pts00500
Organism: Paraburkholderia terricola (Prokaryotes > Bacteria > Betaproteobacteria > Paraburkholderia)
Derived from the reference map by orthology, which does not show that the pathway is active here.
Class: Metabolism > Carbohydrate metabolism

Trehalose biosynthesis, D-glucose-1P => trehalose (module M00565, complete in this genome)
(1) D-Glucose 1-phosphate => ADP-glucose. ATP + D-Glucose 1-phosphate <=> Diphosphate + ADP-glucose (R00948, EC 2.7.7.27). Catalysed by glucose-1-phosphate adenylyltransferase: glgC (CUJ90_12430).
(2) ADP-glucose => Amylose. ADP-glucose + Amylose <=> ADP + Amylose (R02421, EC 2.4.1.21). Catalysed by starch synthase: CUJ90_12435.
(3) Amylose <=> Starch (R02110, EC 2.4.1.18). Catalysed by 1,4-alpha-glucan branching enzyme: CUJ90_24470.
(4) Starch => Maltodextrin. Starch + n H2O <=> (n+1) Maltodextrin (R11261, EC 3.2.1.68). Catalysed by isoamylase: glgX (CUJ90_24465), glgX (CUJ90_30490).
(5) Maltodextrin <=> 1-alpha-D-[(1->4)-alpha-D-Glucosyl](n-1)-alpha-D-glucopyranoside (R01824, EC 5.4.99.15). Catalysed by (1->4)-alpha-D-glucan 1-alpha-D-glucosylmutase: treY (CUJ90_24450).
(6) 1-alpha-D-[(1->4)-alpha-D-Glucosyl](n-1)-alpha-D-glucopyranoside => alpha,alpha-Trehalose. 1-alpha-D-[(1->4)-alpha-D-Glucosyl](n-1)-alpha-D-glucopyranoside + H2O <=> alpha,alpha-Trehalose + Maltodextrin (R11256, EC 3.2.1.141). Catalysed by maltooligosyltrehalose trehalohydrolase: treZ (CUJ90_24460).

Glycogen degradation, glycogen => glucose-6P (module M00855, partly present)
(1) Starch => D-Glucose 1-phosphate. Starch + Orthophosphate <=> Amylose + D-Glucose 1-phosphate (R02111, EC 2.4.1.1). Catalysed by glycogen phosphorylase: CUJ90_27105; 4-alpha-glucanotransferase: malQ (CUJ90_24455).
(2) D-Glucose 1-phosphate <=> D-Glucose 6-phosphate (R08639, EC 5.4.2.2). Catalysed by phosphomannomutase / phosphoglucomutase: CUJ90_03375.

Further reactions
- D-Glucose 1-phosphate => UDP-glucose. UTP + D-Glucose 1-phosphate <=> Diphosphate + UDP-glucose (R00289, EC 2.7.7.9). Catalysed by UTP--glucose-1-phosphate uridylyltransferase: galU (CUJ90_12600), galU (CUJ90_08665), galU (CUJ90_23070).
- D-Glucose => D-Glucose 6-phosphate. ATP + D-Glucose <=> ADP + D-Glucose 6-phosphate (R00299, EC 2.7.1.2). Catalysed by glucokinase: CUJ90_03820.
- alpha,alpha-Trehalose => D-Glucose. alpha,alpha-Trehalose + H2O <=> 2 D-Glucose (R00010, EC 3.2.1.28). Catalysed by alpha,alpha-trehalase: CUJ90_30245.
- D-Glucose 6-phosphate <=> D-Fructose 6-phosphate (R00771, EC 5.3.1.9). Catalysed by glucose-6-phosphate isomerase: CUJ90_08385.
- UDP-glucose + D-Glucose 6-phosphate => alpha,alpha'-Trehalose 6-phosphate. UDP-glucose + alpha-D-Glucose 6-phosphate <=> UDP + alpha,alpha'-Trehalose 6-phosphate (R02737, EC 2.4.1.15). Catalysed by trehalose 6-phosphate synthase: otsA (CUJ90_04220), otsA (CUJ90_08535), otsA (CUJ90_13040), otsA (CUJ90_27835).
- alpha,alpha'-Trehalose 6-phosphate => alpha,alpha-Trehalose. alpha,alpha'-Trehalose 6-phosphate + H2O <=> alpha,alpha-Trehalose + Orthophosphate (R02778, EC 3.1.3.12). Catalysed by trehalose 6-phosphate phosphatase: otsB (CUJ90_13045).
- alpha-Maltose 1-phosphate => Amylose. alpha-Maltose 1-phosphate + Amylose(n) <=> Orthophosphate + Amylose(n+2) (R09994, EC 2.4.99.16). Catalysed by starch synthase (maltosyl-transferring): CUJ90_24480.
- Cellobiose => D-Glucose. Cellobiose + H2O <=> 2 D-Glucose (R00306, EC 3.2.1.21). Catalysed by beta-glucosidase: CUJ90_25110; beta-glucosidase: CUJ90_27490.
- Cellodextrin => Cellobiose + D-Glucose. Cellodextrin + (n-2) H2O <=> (n-2) D-Glucose + Cellobiose (R02887, EC 3.2.1.21). Catalysed by beta-glucosidase: CUJ90_25110; beta-glucosidase: CUJ90_27490.
- Starch <=> Dextrin + Maltose (R02112, EC 3.2.1.1). Catalysed by maltose alpha-D-glucosyltransferase / alpha-amylase: treS (CUJ90_24475), CUJ90_21505.
- Maltose => D-Glucose. Maltose + H2O <=> 2 D-Glucose (R00028, EC 3.2.1.20). Catalysed by alpha-glucosidase: CUJ90_27665, CUJ90_21510.
- Maltose <=> alpha,alpha-Trehalose (R01557, EC 5.4.99.16). Catalysed by maltose alpha-D-glucosyltransferase / alpha-amylase: treS, CUJ90_21505.
- Maltose => D-Glucose + Amylose. Amylose + n D-Glucose <=> n Maltose (R05196, EC 2.4.1.25). Catalysed by 4-alpha-glucanotransferase: malQ.
- Maltodextrin => Maltose. Maltodextrin + H2O <=> Maltose (R11262, EC 3.2.1.1). Catalysed by maltose alpha-D-glucosyltransferase / alpha-amylase: treS, CUJ90_21505.
- Sucrose => D-Glucose + D-Fructose. Sucrose + H2O <=> D-Fructose + D-Glucose (R00801, EC 3.2.1.20). Catalysed by alpha-glucosidase: CUJ90_27665, CUJ90_21510.
- D-Fructose => D-Fructose 6-phosphate. ATP + D-Fructose <=> ADP + D-Fructose 6-phosphate (R00760, EC 2.7.1.4). Catalysed by fructokinase: CUJ90_01015.
- Sucrose => Levan + D-Glucose. D-Glucose + Levan <=> Sucrose + Levan (R05140, EC 2.4.1.10). Catalysed by levansucrase: CUJ90_24145.
- beta-D-Glucoside => D-Glucose. beta-D-Glucoside + H2O <=> D-Glucose + ROH (R03527, EC 3.2.1.21). Catalysed by beta-glucosidase: CUJ90_25110; beta-glucosidase: CUJ90_27490.

Compounds on the reference map, across all species
UDP-glucose; D-Glucose; D-Fructose 6-phosphate; Sucrose; D-Glucose 6-phosphate; D-Fructose; D-Glucose 1-phosphate; Cellobiose; Maltose; Isomaltose; Starch; Dextran; GDP-glucose; ADP-glucose; CDP-glucose; beta-D-Glucose 1-phosphate; alpha,alpha'-Trehalose 6-phosphate; Amylose; Dextrin; Cellulose; beta-D-Glucoside; 1,3-beta-D-Glucan; Cyclomaltodextrin; alpha,alpha-Trehalose; alpha-D-Glucose 1,6-bisphosphate; Levanbiose; Cellodextrin; Maltodextrin; Sucrose 6'-phosphate; Maltose 6'-phosphate; (2,1-beta-D-Fructosyl)n; 6-Phospho-beta-D-glucosyl-(1,4)-D-glucose; 3-Ketosucrose; Levan; 1-alpha-D-[(1->4)-alpha-D-Glucosyl](n-1)-alpha-D-glucopyranoside; Sucrose 6-phosphate; alpha-Maltose 1-phosphate

Modules complete in this genome
- Trehalose biosynthesis, D-glucose-1P => trehalose (M00565)
- Glycogen biosynthesis, glucose-1P => glycogen/starch (M00854)

Related pathways
- Glycolysis / Gluconeogenesis; Mycolic acid biosynthesis; Amino sugar and nucleotide sugar metabolism
